A KEGG organism pathway
Organism: Mesorhizobium japonicum MAFF 303099 (Prokaryotes > Bacteria > Alphaproteobacteria > Mesorhizobium)
The steps and any description are KEGG's general ones. This genome's genes are matched to them by orthology.

Reaction sequence 1
Step 1: D-Fructose 6-phosphate => D-Glucosamine 6-phosphate. L-Glutamine + D-Fructose 6-phosphate <=> L-Glutamate + D-Glucosamine 6-phosphate (R00768, EC 2.6.1.16). Catalysed by glutamine---fructose-6-phosphate transaminase (isomerizing): mll0833, mll4767, mlr6386, mlr6774.
Step 2: D-Glucosamine 6-phosphate <=> alpha-D-Glucosamine 1-phosphate. alpha-D-Glucosamine 1-phosphate <=> D-Glucosamine 6-phosphate (R02060, EC 5.4.2.10). Catalysed by phosphoglucosamine mutase: mll3879.
Step 3: alpha-D-Glucosamine 1-phosphate => N-Acetyl-alpha-D-glucosamine 1-phosphate. Acetyl-CoA + alpha-D-Glucosamine 1-phosphate <=> CoA + N-Acetyl-alpha-D-glucosamine 1-phosphate (R05332, EC 2.3.1.157). Catalysed by bifunctional UDP-N-acetylglucosamine pyrophosphorylase / glucosamine-1-phosphate N-acetyltransferase: mll0836.
Step 4: N-Acetyl-alpha-D-glucosamine 1-phosphate => UDP-N-acetyl-alpha-D-glucosamine. UTP + N-Acetyl-alpha-D-glucosamine 1-phosphate <=> Diphosphate + UDP-N-acetyl-alpha-D-glucosamine (R00416, EC 2.7.7.23). Catalysed by bifunctional UDP-N-acetylglucosamine pyrophosphorylase / glucosamine-1-phosphate N-acetyltransferase: mll0836.
Step 5: UDP-N-acetyl-alpha-D-glucosamine => UDP-N-acetyl-3-(1-carboxyvinyl)-D-glucosamine. Phosphoenolpyruvate + UDP-N-acetyl-alpha-D-glucosamine <=> UDP-N-acetyl-3-(1-carboxyvinyl)-D-glucosamine + Orthophosphate (R00660, EC 2.5.1.7). Catalysed by UDP-N-acetylglucosamine 1-carboxyvinyltransferase: mll6459, mll7251.
Step 6: UDP-N-acetyl-3-(1-carboxyvinyl)-D-glucosamine => UDP-N-acetylmuramate. UDP-N-acetylmuramate + NAD+ <=> UDP-N-acetyl-3-(1-carboxyvinyl)-D-glucosamine + NADH + H+ (R03191, EC 1.3.1.98). Catalysed by UDP-N-acetylmuramate dehydrogenase: mll1552. Alternatively: UDP-N-acetylmuramate + NADP+ <=> UDP-N-acetyl-3-(1-carboxyvinyl)-D-glucosamine + NADPH + H+ (R03192, EC 1.3.1.98). Catalysed by UDP-N-acetylmuramate dehydrogenase: mll1552.

Reaction sequence 2
Step 1: alpha-D-Glucose => alpha-D-Glucose 6-phosphate. ATP + alpha-D-Glucose <=> ADP + alpha-D-Glucose 6-phosphate (R01786, EC 2.7.1.2). Catalysed by glucokinase: mlr4640; glucokinase: mlr7234. Alternatively: Polyphosphate + alpha-D-Glucose <=> Polyphosphate + alpha-D-Glucose 6-phosphate (R02189, EC 2.7.1.63). Catalysed by polyphosphate glucokinase: mlr4209.
Step 2: alpha-D-Glucose 6-phosphate <=> D-Glucose 1-phosphate. D-Glucose 1-phosphate <=> alpha-D-Glucose 6-phosphate (R00959, EC 5.4.2.2). Catalysed by phosphoglucomutase: mlr7590.
Step 3: D-Glucose 1-phosphate <=> UDP-glucose. UTP + D-Glucose 1-phosphate <=> Diphosphate + UDP-glucose (R00289, EC 2.7.7.9). Catalysed by UTP--glucose-1-phosphate uridylyltransferase: mll3025, mlr5275.

Reaction sequence 3
Step 1: UDP-glucose => UDP-glucuronate. UDP-glucose + H2O + 2 NAD+ <=> UDP-glucuronate + 2 NADH + 2 H+ (R00286, EC 1.1.1.22). Catalysed by UDPglucose 6-dehydrogenase: mlr5265.
Step 2: UDP-glucuronate => UDP-D-xylose. UDP-glucuronate <=> UDP-D-xylose + CO2 (R01384, EC 4.1.1.35). Catalysed by UDP-glucuronate decarboxylase: mll7879.
Step 3: UDP-D-xylose <=> UDP-L-arabinose. UDP-L-arabinose <=> UDP-D-xylose (R01473, EC 5.1.3.5). Catalysed by UDP-arabinose 4-epimerase: mll7878.

Reaction sequence 4
Step 1: D-Fructose 6-phosphate <=> D-Mannose 6-phosphate. D-Mannose 6-phosphate <=> D-Fructose 6-phosphate (R00772, EC 5.3.1.8). Catalysed by mannose-1-phosphate guanylyltransferase / mannose-6-phosphate isomerase: mlr5802.
Step 2: D-Mannose 6-phosphate <=> D-Mannose 1-phosphate (R01818, EC 5.4.2.8). Catalysed by phosphomannomutase: mll7567, phosphomannomutase (mlr5801).
Step 3: D-Mannose 1-phosphate <=> GDP-mannose. GTP + D-Mannose 1-phosphate <=> Diphosphate + GDP-mannose (R00885, EC 2.7.7.13). Catalysed by mannose-1-phosphate guanylyltransferase / mannose-6-phosphate isomerase: mlr5802.

Reaction sequence 5 (genes listed for only part of it)
Step 1: 1,6-Anhydro-N-acetyl-beta-muramate => N-Acetylmuramic acid 6-phosphate. ATP + 1,6-Anhydro-N-acetyl-beta-muramate + H2O <=> ADP + N-Acetylmuramic acid 6-phosphate (R12755, EC 2.7.1.170). Catalysed by anhydro-N-acetylmuramic acid kinase: mll7241.
Step 2: N-Acetylmuramic acid 6-phosphate => N-Acetylmuramate. Reaction R11785. No gene is listed for this step.
Step 3: N-Acetylmuramate => N-Acetylmuramic acid alpha-1-phosphate. N-Acetylmuramate + ATP <=> N-Acetylmuramic acid alpha-1-phosphate + ADP (R11024, EC 2.7.1.221). Catalysed by N-acetylmuramate 1-kinase: mll5086.
Step 4: N-Acetylmuramic acid alpha-1-phosphate => UDP-N-acetylmuramate. N-Acetylmuramic acid alpha-1-phosphate + UTP <=> UDP-N-acetylmuramate + Diphosphate (R11025, EC 2.7.7.99). Catalysed by N-acetyl-alpha-D-muramate 1-phosphate uridylyltransferase: mll5085.

Further reactions
  UDP-glucuronate <=> UDP-D-galacturonate (R01385, EC 5.1.3.6). Catalysed by UDP-glucuronate 4-epimerase: mll6759, mlr7549.
  UDP-glucose <=> UDP-alpha-D-galactose (R00291, EC 5.1.3.2). Catalysed by UDP-glucose 4-epimerase: mlr5697, mlr8551.
  N-Acetyl-D-glucosamine 6-phosphate => D-Glucosamine 6-phosphate. N-Acetyl-D-glucosamine 6-phosphate + H2O <=> D-Glucosamine 6-phosphate + Acetate (R02059, EC 3.5.1.25). Catalysed by N-acetylglucosamine-6-phosphate deacetylase: mll4766.
  N-Acetyl-D-glucosamine => N-Acetyl-alpha-D-glucosamine 1-phosphate. N-Acetyl-D-glucosamine + ATP <=> N-Acetyl-alpha-D-glucosamine 1-phosphate + ADP (R08968, EC 2.7.1.162, 2.7.1.-). Catalysed by N-acetylmuramate 1-kinase: mll5086.
  D-Glucosamine => D-Glucosamine 6-phosphate. ATP + D-Glucosamine <=> ADP + D-Glucosamine 6-phosphate (R01961, EC 2.7.1.8). Catalysed by glucosamine kinase: mll4769, mll7250.
  Chitobiose => N-Acetyl-D-glucosamine. Chitobiose + H2O <=> 2 N-Acetyl-D-glucosamine (R00022, EC 3.2.1.52). Catalysed by beta-N-acetylhexosaminidase: mll1089, mll9166.
  N-Acetylmuramic acid 6-phosphate <=> N-Acetyl-D-glucosamine 6-phosphate. (R)-Lactate + N-Acetyl-D-glucosamine 6-phosphate <=> N-Acetylmuramic acid 6-phosphate + H2O (R08555, EC 4.2.1.126). Catalysed by N-acetylmuramic acid 6-phosphate etherase: mll7248, mlr4770.
  alpha-D-Glucose 6-phosphate <=> beta-D-Fructose 6-phosphate (R02740, EC 5.3.1.9). Catalysed by glucose-6-phosphate isomerase: mlr5411.
  alpha-D-Glucose 6-phosphate <=> D-Fructose 6-phosphate (R13199, EC 5.3.1.9). Catalysed by glucose-6-phosphate isomerase: mlr5411.
  D-Glucose 1-phosphate <=> ADP-glucose. ATP + D-Glucose 1-phosphate <=> Diphosphate + ADP-glucose (R00948, EC 2.7.7.27). Catalysed by glucose-1-phosphate adenylyltransferase: mlr7588.
  D-Glucose 1-phosphate => dTDP-glucose. dTTP + D-Glucose 1-phosphate <=> Diphosphate + dTDP-glucose (R02328, EC 2.7.7.24). Catalysed by glucose-1-phosphate thymidylyltransferase: mlr7550.
  Arabinan => L-Arabinose. Arabinan + H2O <=> Arabinan + L-Arabinose (R01762, EC 3.2.1.55). Catalysed by alpha-L-arabinofuranosidase: mll3591.
  D-Mannose => D-Mannose 6-phosphate. Protein N(pi)-phospho-L-histidine + D-Mannose <=> Protein histidine + D-Mannose 6-phosphate (R02630, EC 2.7.1.191). Catalysed by mannose PTS system EIIA component: mll5091.
  D-Fructose => D-Fructose 6-phosphate. ATP + D-Fructose <=> ADP + D-Fructose 6-phosphate (R00760, EC 2.7.1.4). Catalysed by fructokinase: mll7580.

This pathway is Amino sugar and nucleotide sugar metabolism - Mesorhizobium japonicum MAFF 303099.
KEGG pathway mlo00520
Class: Metabolism > Glycan biosynthesis and metabolism

Modules complete in this genome
  UDP-Glc biosynthesis, Glc => UDP-Glc (M00549)
  UDP-GlcNAc biosynthesis, prokaryotes, Fru-6P => UDP-GlcNAc (M00909)
  UDP-MurNAc biosynthesis, Fru-6P => UDP-MurNAc (M00995)
  UDP-Xyl/L-Ara biosynthesis, UDP-Glc => UDP-Xyl => UDP-L-Ala (M00997)
  UDP-GlcA/GalA biosynthesis, UDP-Glc => UDP-GlcA => UDP-GalA (M00999)
  GDP-Man biosynthesis, Fru-6P => GDP-Man (M01000)
